Cell division > meiotic recombination > meiotic crossover > class I interference-sensitive crossover pathway > accessory E3 ubiquitin ligase (HEI10/ZIP3)
Spirodela polyrhiza, MapMan bin assignment (MapMan store resource 545)

Identifier: 13.3.5.1.6
Parent bin: Cell division > meiotic recombination > meiotic crossover > class I interference-sensitive crossover pathway

Genes assigned to this bin (1):
- spipo8g0051800
